Pathway: Nucleotide excision repair - Mucilaginibacter mali
KEGG pathway mmab03420
Organism: Mucilaginibacter mali (Prokaryotes > Bacteria > Bacteroidota > Mucilaginibacter)
The steps and any description are KEGG's general ones. This genome's genes are matched to them by orthology.
Class: Genetic Information Processing > Replication and repair

Nucleotide excision repair (NER) is a mechanism to recognize and repair bulky DNA damage caused by compounds, environmental carcinogens, and exposure to UV-light. In humans hereditary defects in the NER pathway are linked to at least three diseases: xeroderma pigmentosum (XP), Cockayne syndrome (CS), and trichothiodystrophy (TTD). The repair of damaged DNA involves at least 30 polypeptides within two different sub-pathways of NER known as transcription-coupled repair (TCR-NER) and global genome repair (GGR-NER). TCR refers to the expedited repair of lesions located in the actively transcribed strand of genes by RNA polymerase II (RNAP II). In GGR-NER the first step of damage recognition involves XPC-hHR23B complex together with XPE complex (in prokaryotes, uvrAB complex). The following steps of GGR-NER and TCR-NER are similar.

Genes:
  mfd (HQ865_20105): transcription-repair coupling factor [K03723; EC 5.6.2.4]
  uvrA (HQ865_02125): excinuclease ABC subunit UvrA [K03701]
  uvrA (HQ865_20040): excinuclease ABC subunit UvrA [K03701]
  uvrB (HQ865_18030): excinuclease ABC subunit UvrB [K03702]
  HQ865_14840: excinuclease ABC subunit C [K03703]
  HQ865_10210: UvrD-helicase domain-containing protein [K03657; EC 5.6.2.4]
  HQ865_17215: ATP-dependent helicase [K03657; EC 5.6.2.4]
  HQ865_25020: ATP-dependent helicase [K03657; EC 5.6.2.4]
  polA (HQ865_22565): DNA polymerase I [K02335; EC 2.7.7.7]
  ligA (HQ865_05895): NAD-dependent DNA ligase LigA [K01972; EC 6.5.1.2]
